Organism: Paraburkholderia aromaticivorans. Proteins placed by automatic annotation (unreviewed entries).

Sub-pathway: protein N(6)-(lipoyl)lysine from octanoyl-[acyl-carrier-protein]
Step 1 of 2: lipoyl(octanoyl) transferase (EC 2.3.1.181). Genes: lipB (CJU94_04045, A0A248VFS7)
  octanoyl-[ACP] + L-lysyl-[protein] = N(6)-octanoyl-L-lysyl-[protein] + holo-[ACP] + H(+) [RHEA:17665]
Step 2 of 2: lipoyl synthase (EC 2.8.1.8). Genes: lipA (CJU94_04040, A0A248VET8), lipA (CJU94_27735, A0A248VSB7)
  [[Fe-S] cluster scaffold protein carrying a second [4Fe-4S](2+) cluster] + N(6)-octanoyl-L-lysyl-[protein] + 2 oxidized [2Fe-2S]-[ferredoxin] + 2 S-adenosyl-L-methionine + 4 H(+) = [[Fe-S] cluster scaffold protein] + N(6)-[(R)-dihydrolipoyl]-L-lysyl-[protein] + 4 Fe(3+) + 2 hydrogen sulfide + 2 5'-deoxyadenosine + 2 L-methionine + 2 reduced [2Fe-2S]-[ferredoxin] [RHEA:16585]

Pathway: protein lipoylation via endogenous pathway (protein modification) in Paraburkholderia aromaticivorans.
